# Novobiocin biosynthesis - Moraxella nasovis
KEGG pathway mns00401
Organism: Moraxella nasovis (Prokaryotes > Bacteria > other Gammaproteobacteria > Moraxella)
Genes are placed on KEGG's reference pathway by orthology. The organism may not use every step.
Class: Metabolism > Biosynthesis of other secondary metabolites

Reactions:
* L-Tyrosine <=> 3-(4-Hydroxyphenyl)pyruvate. L-Tyrosine + 2-Oxoglutarate <=> 3-(4-Hydroxyphenyl)pyruvate + L-Glutamate (R00734, EC 2.6.1.57, 2.6.1.9). Catalysed by histidinol-phosphate aminotransferase: hisC (LU293_06070); aromatic-amino-acid transaminase: LU293_05510.
* Prephenate => 3-(4-Hydroxyphenyl)pyruvate. Prephenate + NAD+ <=> 3-(4-Hydroxyphenyl)pyruvate + CO2 + NADH + H+ (R01728, EC 1.3.1.12). Catalysed by cyclohexadieny/prephenate dehydrogenase / 3-phosphoshikimate 1-carboxyvinyltransferase: LU293_08730.
